Fatty acid biosynthesis - Thermoplasma acidophilum
KEGG pathway tac00061
Organism: Thermoplasma acidophilum (Prokaryotes > Archaea > Thermoplasmatota > Thermoplasma)
Genes are placed on KEGG's reference pathway by orthology. The organism may not use every step.
Class: Metabolism > Lipid metabolism

Reactions
Acetoacetyl-[acp] <=> (3R)-3-Hydroxybutanoyl-[acyl-carrier protein]. (3R)-3-Hydroxybutanoyl-[acyl-carrier protein] + NADP+ <=> Acetoacetyl-[acp] + NADPH + H+ (R04533, EC 1.1.1.100). Catalysed by 3-oxoacyl-[acyl-carrier protein] reductase: fabG (Ta0251), fabG (Ta0441), 3-oxoacyl-ACP reductase (Ta0822).
3-Oxohexanoyl-[acp] <=> (3R)-3-Hydroxyhexanoyl-[acyl-carrier protein]. (3R)-3-Hydroxyhexanoyl-[acyl-carrier protein] + NADP+ <=> 3-Oxohexanoyl-[acp] + NADPH + H+ (R04953, EC 1.1.1.100). Catalysed by 3-oxoacyl-[acyl-carrier protein] reductase: fabG, 3-oxoacyl-ACP reductase.
3-Oxooctanoyl-[acp] <=> (3R)-3-Hydroxyoctanoyl-[acyl-carrier protein]. (3R)-3-Hydroxyoctanoyl-[acyl-carrier protein] + NADP+ <=> 3-Oxooctanoyl-[acp] + NADPH + H+ (R04536, EC 1.1.1.100). Catalysed by 3-oxoacyl-[acyl-carrier protein] reductase: fabG, 3-oxoacyl-ACP reductase.
3-Oxodecanoyl-[acp] <=> (3R)-3-Hydroxydecanoyl-[acyl-carrier protein]. (3R)-3-Hydroxydecanoyl-[acyl-carrier protein] + NADP+ <=> 3-Oxodecanoyl-[acp] + NADPH (R04534, EC 1.1.1.100). Catalysed by 3-oxoacyl-[acyl-carrier protein] reductase: fabG, 3-oxoacyl-ACP reductase.
3-Oxododecanoyl-[acp] <=> (3R)-3-Hydroxydodecanoyl-[acyl-carrier protein]. (3R)-3-Hydroxydodecanoyl-[acyl-carrier protein] + NADP+ <=> 3-Oxododecanoyl-[acp] + NADPH + H+ (R04964, EC 1.1.1.100). Catalysed by 3-oxoacyl-[acyl-carrier protein] reductase: fabG, 3-oxoacyl-ACP reductase.
3-Oxotetradecanoyl-[acp] <=> (3R)-3-Hydroxytetradecanoyl-[acyl-carrier protein]. (3R)-3-Hydroxytetradecanoyl-[acyl-carrier protein] + NADP+ <=> 3-Oxotetradecanoyl-[acp] + NADPH + H+ (R04566, EC 1.1.1.100). Catalysed by 3-oxoacyl-[acyl-carrier protein] reductase: fabG, 3-oxoacyl-ACP reductase.
3-Oxohexadecanoyl-[acp] <=> (3R)-3-Hydroxypalmitoyl-[acyl-carrier protein]. (3R)-3-Hydroxypalmitoyl-[acyl-carrier protein] + NADP+ <=> 3-Oxohexadecanoyl-[acp] + NADPH + H+ (R04543, EC 1.1.1.100). Catalysed by 3-oxoacyl-[acyl-carrier protein] reductase: fabG, 3-oxoacyl-ACP reductase.
3-Oxoacyl-[acyl-carrier protein] <=> (3R)-3-Hydroxyacyl-[acyl-carrier protein]. (3R)-3-Hydroxyacyl-[acyl-carrier protein] + NADP+ <=> 3-Oxoacyl-[acyl-carrier protein] + NADPH + H+ (R02767, EC 1.1.1.100). Catalysed by 3-oxoacyl-[acyl-carrier protein] reductase: fabG, 3-oxoacyl-ACP reductase.
3-Oxostearoyl-[acp] <=> (3R)-3-Hydroxyoctadecanoyl-[acyl-carrier protein]. 3-Oxostearoyl-[acp] + NADPH + H+ <=> (3R)-3-Hydroxyoctadecanoyl-[acyl-carrier protein] + NADP+ (R07763, EC 1.1.1.100). Catalysed by 3-oxoacyl-[acyl-carrier protein] reductase: fabG, 3-oxoacyl-ACP reductase.
